Pathway: Starch and sucrose metabolism - Turicibacter faecis
KEGG pathway tfc00500
Organism: Turicibacter faecis (Prokaryotes > Bacteria > other Bacillota > Turicibacter)
Projected from a reference pathway through KEGG orthologs, so not all of it need apply to this organism.
Only part of this genome's gene assignments is listed here.
Class: Metabolism > Carbohydrate metabolism

## Glycogen biosynthesis, glucose-1P => glycogen/starch (module M00854, complete in this genome)
1) D-Glucose 1-phosphate => UDP-glucose. UTP + D-Glucose 1-phosphate <=> Diphosphate + UDP-glucose (R00289, EC 2.7.7.9). Catalysed by UTP--glucose-1-phosphate uridylyltransferase: gtaB_1 (T23_16800), gtaB_2 (T23_19700).
2) UDP-glucose => Amylose. Reaction R00292.
3) From the substrate of step 1: D-Glucose 1-phosphate => ADP-glucose. ATP + D-Glucose 1-phosphate <=> Diphosphate + ADP-glucose (R00948, EC 2.7.7.27). Catalysed by glucose-1-phosphate adenylyltransferase: glgC_1 (T23_05000), glgC_2 (T23_05510).
4) ADP-glucose => Amylose. ADP-glucose + Amylose <=> ADP + Amylose (R02421, EC 2.4.1.21). Catalysed by starch synthase: T23_05010, glgA (T23_05520).
5) Amylose <=> Starch (R02110, EC 2.4.1.18). Catalysed by 1,4-alpha-glucan branching enzyme: glgB (T23_04990).

## Glycogen degradation, glycogen => glucose-6P (module M00855, partly present)
1) Starch => D-Glucose 1-phosphate. Starch + Orthophosphate <=> Amylose + D-Glucose 1-phosphate (R02111, EC 2.4.1.1). Catalysed by glycogen phosphorylase: T23_05020; pullulanase: amyX (T23_05400).
2) D-Glucose 1-phosphate <=> D-Glucose 6-phosphate (R08639, EC 5.4.2.2). Catalysed by phosphoglucomutase: pgcA (T23_04390).

## Further reactions
- D-Glucose => D-Glucose 6-phosphate. ATP + D-Glucose <=> ADP + D-Glucose 6-phosphate (R00299, EC 2.7.1.2). Catalysed by glucokinase: glcK (T23_07700).
- D-Glucose 6-phosphate <=> D-Fructose 6-phosphate (R00771, EC 5.3.1.9). Catalysed by glucose-6-phosphate isomerase: pgi (T23_16010).
- alpha,alpha-Trehalose => alpha,alpha'-Trehalose 6-phosphate. alpha,alpha-Trehalose + Protein N(pi)-phospho-L-histidine <=> alpha,alpha'-Trehalose 6-phosphate + Protein histidine (R02780, EC 2.7.1.201). Catalysed by sugar PTS system EIIA component: T23_15770.
- Cellobiose => D-Glucose. Cellobiose + H2O <=> 2 D-Glucose (R00306, EC 3.2.1.21). Catalysed by beta-glucosidase: T23_01610.
- Cellobiose => 6-Phospho-beta-D-glucosyl-(1,4)-D-glucose. Protein N(pi)-phospho-L-histidine + Cellobiose <=> Protein histidine + 6-Phospho-beta-D-glucosyl-(1,4)-D-glucose (R11172, EC 2.7.1.205). Catalysed by cellobiose PTS system EIIB component: T23_08200; cellobiose PTS system EIIC component: T23_08210.
- 6-Phospho-beta-D-glucosyl-(1,4)-D-glucose => D-Glucose 6-phosphate + D-Glucose. 6-Phospho-beta-D-glucosyl-(1,4)-D-glucose + H2O <=> D-Glucose + D-Glucose 6-phosphate (R00839, EC 3.2.1.86). Catalysed by 6-phospho-beta-glucosidase: bglA_1 (T23_03900), bglB2 (T23_04190), bgl (T23_08180), bglA_2 (T23_08220).
- Cellodextrin => Cellobiose + D-Glucose. Cellodextrin + (n-2) H2O <=> (n-2) D-Glucose + Cellobiose (R02887, EC 3.2.1.21). Catalysed by beta-glucosidase: T23_01610.
- Starch <=> Dextrin + Maltose (R02112, EC 3.2.1.1). Catalysed by alpha-amylase: malS (T23_00220).
- Maltose => D-Glucose. Maltose + H2O <=> 2 D-Glucose (R00028, EC 3.2.1.20). Catalysed by alpha-glucosidase: T23_09210.
- Maltose => Maltose 6'-phosphate. Protein N(pi)-phospho-L-histidine + Maltose <=> Protein histidine + Maltose 6'-phosphate (R04111, EC 2.7.1.208). Catalysed by sugar PTS system EIIA component: T23_15770; maltose PTS system EIICB or EIICBA component: ptsG (T23_09220).
- Maltose 6'-phosphate => Maltose. Maltose 6'-phosphate + H2O <=> Maltose + Orthophosphate (R10486, EC 3.1.3.90). Catalysed by maltose 6'-phosphate phosphatase: T23_09230.
- Dextrin => D-Glucose. Dextrin + H2O <=> D-Glucose + Dextrin (R01791, EC 3.2.1.10). Catalysed by oligo-1,6-glucosidase: T23_09270.
- Maltodextrin => Maltose. Maltodextrin + H2O <=> Maltose (R11262, EC 3.2.1.1). Catalysed by alpha-amylase: malS.
- Sucrose => D-Glucose + D-Fructose. Sucrose + H2O <=> D-Fructose + D-Glucose (R00801, EC 3.2.1.10, 3.2.1.20, 3.2.1.26). Catalysed by oligo-1,6-glucosidase: T23_09270; alpha-glucosidase: T23_09210; beta-fructofuranosidase: T23_04020.
- D-Fructose => D-Fructose 6-phosphate. ATP + D-Fructose <=> ADP + D-Fructose 6-phosphate (R00760, EC 2.7.1.4). Catalysed by fructokinase: T23_07210, ydjE (T23_15030).
- Sucrose => Sucrose 6-phosphate. Sucrose + Protein N(pi)-phospho-L-histidine <=> Sucrose 6-phosphate + Protein histidine (R00811, EC 2.7.1.211). Catalysed by sucrose PTS system EIIBCA or EIIBC component: T23_15050.
- Sucrose 6-phosphate => D-Fructose + D-Glucose 6-phosphate. Sucrose 6-phosphate + H2O <=> D-Fructose + D-Glucose 6-phosphate (R03921, EC 3.2.1.26). Catalysed by beta-fructofuranosidase: T23_04020.
- Isomaltose => D-Glucose. Isomaltose + H2O <=> alpha-D-Glucose + D-Glucose (R01718, EC 3.2.1.10). Catalysed by oligo-1,6-glucosidase: T23_09270.
- beta-D-Glucoside => D-Glucose. beta-D-Glucoside + H2O <=> D-Glucose + ROH (R03527, EC 3.2.1.21). Catalysed by beta-glucosidase: T23_01610.

## Modules complete in this genome
- Glycogen biosynthesis, glucose-1P => glycogen/starch (M00854)
